Pathway: Valine, leucine and isoleucine biosynthesis - Halocatena salina
KEGG pathway haad00290
Organism: Halocatena salina (Prokaryotes > Archaea > Methanobacteriota > Halocatena)
Genes are placed on KEGG's reference pathway by orthology. The organism may not use every step.
Class: Metabolism > Amino acid metabolism

Valine/isoleucine biosynthesis, pyruvate => valine / 2-oxobutanoate => isoleucine (module M00019, complete in this genome):
Step 1: Pyruvate => (S)-2-Acetolactate. (S)-2-Acetolactate + CO2 <=> 2 Pyruvate (R00226, EC 2.2.1.6). Catalysed by acetolactate synthase I/II/III large subunit: MW046_02700, ilvB (MW046_12570), MW046_15075; acetolactate synthase I/III small subunit: ilvN (MW046_12565).
Step 2: (S)-2-Acetolactate <=> 3-Hydroxy-3-methyl-2-oxobutanoic acid (R05071, EC 1.1.1.86). Catalysed by ketol-acid reductoisomerase: ilvC (MW046_12560).
Step 3: 3-Hydroxy-3-methyl-2-oxobutanoic acid <=> (R)-2,3-Dihydroxy-3-methylbutanoate. (R)-2,3-Dihydroxy-3-methylbutanoate + NADP+ <=> 3-Hydroxy-3-methyl-2-oxobutanoic acid + NADPH + H+ (R04440, EC 1.1.1.86). Catalysed by ketol-acid reductoisomerase: ilvC.
Alternative to steps 2-3: (S)-2-Acetolactate => (R)-2,3-Dihydroxy-3-methylbutanoate. (R)-2,3-Dihydroxy-3-methylbutanoate + NADP+ <=> (S)-2-Acetolactate + NADPH + H+ (R04439, EC 1.1.1.86). Catalysed by ketol-acid reductoisomerase: ilvC.
Step 4: (R)-2,3-Dihydroxy-3-methylbutanoate => 3-Methyl-2-oxobutanoic acid. (R)-2,3-Dihydroxy-3-methylbutanoate <=> 3-Methyl-2-oxobutanoic acid + H2O (R04441, EC 4.2.1.9). Catalysed by dihydroxy-acid dehydratase: ilvD (MW046_11715).
Step 5: 3-Methyl-2-oxobutanoic acid => L-Valine. L-Valine + 2-Oxoglutarate <=> 3-Methyl-2-oxobutanoic acid + L-Glutamate (R01214, EC 2.6.1.42). Catalysed by branched-chain amino acid aminotransferase: MW046_10810, MW046_11895.
Step 6: New starting compound: 2-Oxobutanoate => (S)-2-Aceto-2-hydroxybutanoate. Pyruvate + 2-Oxobutanoate <=> (S)-2-Aceto-2-hydroxybutanoate + CO2 (R08648, EC 2.2.1.6). Catalysed by acetolactate synthase I/II/III large subunit: MW046_02700, ilvB, MW046_15075; acetolactate synthase I/III small subunit: ilvN.
Step 7: (S)-2-Aceto-2-hydroxybutanoate <=> (R)-3-Hydroxy-3-methyl-2-oxopentanoate (R05069, EC 1.1.1.86). Catalysed by ketol-acid reductoisomerase: ilvC.
Step 8: (R)-3-Hydroxy-3-methyl-2-oxopentanoate <=> (R)-2,3-Dihydroxy-3-methylpentanoate. (R)-2,3-Dihydroxy-3-methylpentanoate + NADP+ <=> (R)-3-Hydroxy-3-methyl-2-oxopentanoate + NADPH + H+ (R05068, EC 1.1.1.86). Catalysed by ketol-acid reductoisomerase: ilvC.
Step 9: (R)-2,3-Dihydroxy-3-methylpentanoate => (S)-3-Methyl-2-oxopentanoic acid. (R)-2,3-Dihydroxy-3-methylpentanoate <=> (S)-3-Methyl-2-oxopentanoic acid + H2O (R05070, EC 4.2.1.9). Catalysed by dihydroxy-acid dehydratase: ilvD.
Step 10: (S)-3-Methyl-2-oxopentanoic acid => L-Isoleucine. L-Isoleucine + 2-Oxoglutarate <=> (S)-3-Methyl-2-oxopentanoic acid + L-Glutamate (R02199, EC 2.6.1.42). Catalysed by branched-chain amino acid aminotransferase: MW046_10810, MW046_11895.

Isoleucine biosynthesis, pyruvate => 2-oxobutanoate (module M00535, complete in this genome):
Step 1: Pyruvate => (R)-2-Methylmalate. Acetyl-CoA + Pyruvate + H2O <=> (R)-2-Methylmalate + CoA (R07399, EC 2.3.3.21). Catalysed by (R)-citramalate synthase: MW046_05960.
Step 2: (R)-2-Methylmalate => 2-Methylmaleate. (R)-2-Methylmalate <=> 2-Methylmaleate + H2O (R03896, EC 4.2.1.35). Catalysed by 3-isopropylmalate/(R)-2-methylmalate dehydratase large subunit: leuC (MW046_12550); 3-isopropylmalate/(R)-2-methylmalate dehydratase small subunit: leuD (MW046_12545).
Step 3: 2-Methylmaleate => D-erythro-3-Methylmalate. 2-Methylmaleate + H2O <=> D-erythro-3-Methylmalate (R03898, EC 4.2.1.35). Catalysed by 3-isopropylmalate/(R)-2-methylmalate dehydratase large subunit: leuC; 3-isopropylmalate/(R)-2-methylmalate dehydratase small subunit: leuD.
Step 4: D-erythro-3-Methylmalate => 2-Oxobutanoate. 2-Oxobutanoate + CO2 + NADH + H+ <=> D-erythro-3-Methylmalate + NAD+ (R00994, EC 1.1.1.85). Catalysed by 3-isopropylmalate dehydrogenase: MW046_12540.

Leucine biosynthesis, 2-oxoisovalerate => 2-oxoisocaproate (module M00432, complete in this genome):
Step 1: 3-Methyl-2-oxobutanoic acid + Acetyl-CoA => alpha-Isopropylmalate. alpha-Isopropylmalate + CoA <=> Acetyl-CoA + 3-Methyl-2-oxobutanoic acid + H2O (R01213, EC 2.3.3.13). Catalysed by 2-isopropylmalate synthase: MW046_12575.
Step 2: alpha-Isopropylmalate <=> (2R,3S)-3-Isopropylmalate. alpha-Isopropylmalate <=> 2-Isopropylmaleate + H2O (R03968, EC 4.2.1.33). Catalysed by 3-isopropylmalate/(R)-2-methylmalate dehydratase large subunit: leuC; 3-isopropylmalate/(R)-2-methylmalate dehydratase small subunit: leuD. Then: (2R,3S)-3-Isopropylmalate <=> 2-Isopropylmaleate + H2O (R04001, EC 4.2.1.33). Catalysed by 3-isopropylmalate/(R)-2-methylmalate dehydratase large subunit: leuC; 3-isopropylmalate/(R)-2-methylmalate dehydratase small subunit: leuD.
Step 3: (2R,3S)-3-Isopropylmalate => 4-Methyl-2-oxopentanoate. (2R,3S)-3-Isopropylmalate + NAD+ <=> (2S)-2-Isopropyl-3-oxosuccinate + NADH + H+ (R04426, EC 1.1.1.85). Catalysed by 3-isopropylmalate dehydrogenase: MW046_12540. Then: 4-Methyl-2-oxopentanoate + CO2 <=> (2S)-2-Isopropyl-3-oxosuccinate (R01652). Non-enzymatic.

Further reactions:
L-Threonine => 2-Oxobutanoate. L-Threonine <=> 2-Oxobutanoate + Ammonia (R00996, EC 4.3.1.19). Catalysed by threonine dehydratase: ilvA (MW046_06125), ilvA (MW046_07385), MW046_12980, ilvA (MW046_16080).
L-Leucine <=> 4-Methyl-2-oxopentanoate. L-Leucine + 2-Oxoglutarate <=> 4-Methyl-2-oxopentanoate + L-Glutamate (R01090, EC 2.6.1.42). Catalysed by branched-chain amino acid aminotransferase: MW046_10810, MW046_11895.

Modules complete in this genome:
Valine/isoleucine biosynthesis, pyruvate => valine / 2-oxobutanoate => isoleucine (M00019)
Isoleucine biosynthesis, pyruvate => 2-oxobutanoate (M00535)
Isoleucine biosynthesis, threonine => 2-oxobutanoate => isoleucine (M00570)
Leucine biosynthesis, 2-oxoisovalerate => 2-oxoisocaproate (M00432)
